Organism: Acidobacterium capsulatum ATCC 51196, genome GCF_000022565.1 (Acidobacteriota); 18 of 23 orthologous groups of one pathway present.

- AroGA, 3-deoxy-D-arabino-heptulosonate 7-phosphate (DAHP) synthase (COG2876; EC 2.5.1.54): ACP_RS08480 (WP_015896887.1, 339 aa), ACP_RS13115 (WP_015897815.1, 357 aa)
  D-erythrose 4-phosphate + phosphoenolpyruvate + H2O = 7-phospho-2-dehydro-3-deoxy-D-arabino-heptonate + phosphate
- AroG1, 3-deoxy-D-arabino-heptulosonate 7-phosphate (DAHP) synthase (COG0722; EC 2.5.1.54): ACP_RS06090 (WP_015896417.1, 358 aa)
  D-erythrose 4-phosphate + phosphoenolpyruvate + H2O = 7-phospho-2-dehydro-3-deoxy-D-arabino-heptonate + phosphate
- AroB, 3-dehydroquinate synthetase (COG0337; EC 4.2.3.4): ACP_RS14885 (WP_015898181.1, 372 aa)
  7-phospho-2-dehydro-3-deoxy-D-arabino-heptonate = 3-dehydroquinate + phosphate
- AroD, 3-dehydroquinate dehydratase (COG0710; EC 4.2.1.10): ACP_RS10605 (WP_083770583.1, 755 aa)
  3-dehydroquinate = 3-dehydroshikimate + H2O
- AroE, Shikimate 5-dehydrogenase (COG0169; EC 1.1.1.25): ACP_RS10605 (WP_083770583.1, 755 aa)
  shikimate + NADP(+) = 3-dehydroshikimate + NADPH + H(+)
- AroK, Shikimate kinase (COG0703; EC 2.7.1.71): ACP_RS04540 (WP_169305912.1, 205 aa)
  shikimate + ATP = 3-phosphoshikimate + ADP + H(+)
- AroA, 5-enolpyruvylshikimate-3-phosphate synthase (COG0128; EC 2.5.1.19): ACP_RS00785 (WP_012680563.1, 433 aa)
  3-phosphoshikimate + phosphoenolpyruvate = 5-O-(1-carboxyvinyl)-3-phosphoshikimate + phosphate
- AroC, Chorismate synthase (COG0082; EC 4.2.3.5): ACP_RS14845 (WP_015898173.1, 393 aa)
  5-O-(1-carboxyvinyl)-3-phosphoshikimate = chorismate + phosphate
- PheA, Chorismate mutase (COG1605; EC 5.4.99.5): ACP_RS08485 (WP_015896888.1, 100 aa)
  chorismate = prephenate
- PheA2, Prephenate dehydratase (COG0077; EC 4.2.1.51): ACP_RS02935 (WP_015895793.1, 276 aa)
  prephenate + H(+) = 3-phenylpyruvate + CO2 + H2O
- TyrA, Prephenate dehydrogenase (COG0287; EC 1.3.1.12): ACP_RS08475 (WP_015896886.1, 292 aa)
  prephenate + NAD(+) = 3-(4-hydroxyphenyl)pyruvate + CO2 + NADH
- TrpE, Anthranilate/para-aminobenzoate synthases component I (COG0147): ACP_RS13720 (WP_015897939.1, 502 aa)
- PabA, Anthranilate/para-aminobenzoate synthase component II (glutamine amidotransferase) (COG0512): ACP_RS13705 (WP_015897936.1, 187 aa)
- TrpD, Anthranilate phosphoribosyltransferase glycosyltransferase domain (COG0547; EC 2.4.2.18): ACP_RS12350 (WP_015897666.1, 353 aa)
  N-(5-phospho-beta-D-ribosyl)anthranilate + diphosphate = 5-phospho-alpha-D-ribose 1-diphosphate + anthranilate
- TrpF, Phosphoribosylanthranilate isomerase (COG0135; EC 5.3.1.24): ACP_RS08500 (WP_015896891.1, 241 aa)
  N-(5-phospho-beta-D-ribosyl)anthranilate = 1-(2-carboxyphenylamino)-1-deoxy-D-ribulose 5-phosphate
- TrpC, Indole-3-glycerol phosphate synthase (COG0134; EC 4.1.1.48): ACP_RS08505 (WP_041840114.1, 268 aa)
  1-(2-carboxyphenylamino)-1-deoxy-D-ribulose 5-phosphate + H(+) = (1S,2R)-1-C-(indol-3-yl)glycerol 3-phosphate + CO2 + H2O
- TrpA, Tryptophan synthase alpha chain (COG0159; EC 4.2.1.20): ACP_RS08490 (WP_015896889.1, 257 aa)
  (1S,2R)-1-C-(indol-3-yl)glycerol 3-phosphate + L-serine = D-glyceraldehyde 3-phosphate + L-tryptophan + H2O
- TrpB, Tryptophan synthase beta chain (COG0133; EC 4.2.1.20): ACP_RS08495 (WP_015896890.1, 406 aa)
  (1S,2R)-1-C-(indol-3-yl)glycerol 3-phosphate + L-serine = D-glyceraldehyde 3-phosphate + L-tryptophan + H2O
Not found in this genome: AroG2 (COG3200), AroQ (COG0757), AroK2 (COG1685), AroH (COG4401), TrpB2 (COG1350)

Pathway or system: Aromatic amino acid biosynthesis.
